Organism: Panicum hallii
Source: MapMan bin assignment (PLAZA 5.0)

Genes assigned to this bin (2):
- Pahal.3G210500
- Pahal.5G161600

MapMan bin: Vesicle trafficking > post-Golgi trafficking > target membrane fusion > regulation > regulatory ATPase (NSF/SEC18)
Identifier: 22.3.5.2.4
Parent bin: Vesicle trafficking > post-Golgi trafficking > target membrane fusion > regulation
